Organism: Salarchaeum japonicum JCM 16327, genome GCF_020614395.1 (Euryarchaeota); 5 of 9 orthologous groups of one pathway present.

- FolE2, GTP cyclohydrolase II (COG1469; EC 3.5.4.16): LI334_RS02600 (WP_227261616.1, 309 aa)
  GTP + H2O = 7,8-dihydroneopterin 3'-triphosphate + formate + H(+)
- NIF3, GTP cyclohydrolase II (COG0327; EC 3.5.4.16): LI334_RS03130 (WP_227261718.1, 254 aa), LI334_RS08165 (WP_227260008.1, 274 aa)
  GTP + H2O = 7,8-dihydroneopterin 3'-triphosphate + formate + H(+)
- FolP, Dihydropteroate synthase (COG0294; EC 2.5.1.15): LI334_RS07525 (WP_227259775.1, 375 aa), LI334_RS09505 (WP_227260483.1, 799 aa)
  (7,8-dihydropterin-6-yl)methyl diphosphate + 4-aminobenzoate = 7,8-dihydropteroate + diphosphate
- FolC, Folylpolyglutamate synthase/Dihydrofolate synthase (COG0285; EC 6.3.2.12;EC 6.3.2.17): LI334_RS09505 (WP_227260483.1, 799 aa)
  7,8-dihydropteroate + L-glutamate + ATP = 7,8-dihydrofolate + ADP + phosphate + H(+); (6S)-5,6,7,8-tetrahydrofolyl-(gamma-L-Glu)(n) + L-glutamate + ATP = (6S)-5,6,7,8-tetrahydrofolyl-(gamma-L-Glu)(n+1) + ADP + phosphate + H(+)
- FolA, Dihydrofolate reductase (COG0262; EC 1.5.1.3): LI334_RS00010 (WP_227261117.1, 163 aa)
  (6S)-5,6,7,8-tetrahydrofolate + NADP(+) = 7,8-dihydrofolate + NADPH + H(+)
Not found in this genome: FolE (COG0302), PhoA (COG1785), FolB (COG1539), FolK (COG0801)

Pathway or system: Folate biosynthesis.
